Entner-Doudoroff pathway in Rhizobium freirei PRF 81

Class: Carbohydrate metabolism. Proteins placed by automatic annotation (unreviewed entries).

Member: phosphogluconate dehydratase (EC 4.2.1.12). Genes: edd (RHSP_82303, N6V6R1)
  6-phospho-D-gluconate = 2-dehydro-3-deoxy-6-phospho-D-gluconate + H2O [RHEA:17277]
